Organism: Heliocybe sulcata. Proteins placed by automatic annotation (unreviewed entries).

Member: tRNA carboxymethyluridine synthase (EC 2.3.1.311). Genes: OE88DRAFT_1687398 (A0A5C3MPG2)
  uridine(34) in tRNA + acetyl-CoA + S-adenosyl-L-methionine + H2O = 5-(carboxymethyl)uridine(34) in tRNA + 5'-deoxyadenosine + L-methionine + CoA + 2 H(+) [RHEA:61020]
Other members. Genes: NCS2 (OE88DRAFT_1713409, A0A5C3MXA1), OE88DRAFT_1659811 (A0A5C3N0S5), UBA4 (OE88DRAFT_738723, A0A5C3N1Z1), OE88DRAFT_1711625 (A0A5C3N8X0), OE88DRAFT_1803821 (A0A5C3NH60), NCS6 (OE88DRAFT_1804962, A0A5C3NH71), URM1 (OE88DRAFT_1336354, A0A5C3NHL0), OE88DRAFT_1671322 (A0A5C3NJG6), OE88DRAFT_1673128 (A0A5C3NQN3)

Pathway: 5-methoxycarbonylmethyl-2-thiouridine-tRNA biosynthesis (trna modification) in Heliocybe sulcata.
